Galactose metabolism in Bacteroides gallinarum DSM 18171 JCM 13658
Subsystem of AGORA2 Bacteroides gallinarum DSM 18171 JCM 13658, a genome-scale metabolic model of Bacteroides gallinarum DSM 18171 JCM 13658, version 2.01. It holds 5 reactions and 11 genes.

1. b-galactosidase (LACZ), EC 3.2.1.23
   Water + Lactose => D-Galactose + D-glucose  (cytosol)
   Genes: JCM13658_RS06105 or JCM13658_RS15610 or JCM13658_RS25655 or JCM13658_RS04455 or JCM13658_RS04965 or JCM13658_RS09845
   MetaNetX MNXR93705

2. Galactokinase (GALK), EC 2.7.1.6
   ATP + D-Galactose => ADP + D-galactopyranose 1-phosphate + proton  (cytosol)
   Genes: JCM13658_RS07285
   MetaNetX MNXR32659

3. UDPglucose-Hexose-1-Phosphate Uridylyltransferase (UGLT), EC 2.7.7.12
   D-galactopyranose 1-phosphate + UDPglucose <=> D-Glucose 1-phosphate + UDP-D-galactose(2-)  (cytosol)
   KEGG R00955; MetaNetX MNXR105090

4. UTP-Glucose-1-Phosphate Uridylyltransferase (GALU), EC 2.7.7.9
   D-Glucose 1-phosphate + proton + UTP <=> Diphosphate + UDPglucose  (cytosol)
   MetaNetX MNXR69105

5. UDPglucose 4-Epimerase (UDPG4E), EC 5.1.3.2
   UDPglucose <=> UDP-D-galactose(2-)  (cytosol)
   Genes: JCM13658_RS06555 or JCM13658_RS15475 or JCM13658_RS17715 or JCM13658_RS02505
   KEGG R00291; MetaNetX MNXR105057

Genes: JCM13658_RS07285, JCM13658_RS06105, JCM13658_RS15610, JCM13658_RS25655, JCM13658_RS04455, JCM13658_RS04965, JCM13658_RS09845, JCM13658_RS06555, JCM13658_RS15475, JCM13658_RS17715, JCM13658_RS02505